Complex: Predicted complex CRLF2-LRRC52-NETO1
Organism: Homo sapiens
Complex Portal accession: CPX-24218

Components:
1. LRRC52 (Leucine-rich repeat-containing protein 52, UniProt Q8N7C0)
2. NETO1 (Neuropilin and tolloid-like protein 1, UniProt Q8TDF5)
3. CRLF2 (Cytokine receptor-like factor 2, UniProt Q9HC73)

hu.MAP: huMAP3_09773.1
Evidence: machine learning method evidence used in automatic assertion (ECO:0008004)